Cellulose degradation in Metarhizium album ARSEF 1941

Class: Glycan metabolism. Proteins placed by automatic annotation (unreviewed entries).

Other members. Genes: MAM_05207 (A0A0B2WST6)
